Histidine metabolism - Acidianus sp. HS-5
KEGG pathway acih00340
Organism: Acidianus sp. HS-5 (Prokaryotes > Archaea > Thermoproteota > Acidianus)
Genes are placed on KEGG's reference pathway by orthology. The organism may not use every step.
Class: Metabolism > Amino acid metabolism

[Histidine biosynthesis, PRPP => histidine (module M00026, partly present)]
(1) 5-Phospho-alpha-D-ribose 1-diphosphate <=> 1-(5-Phospho-D-ribosyl)-ATP. 1-(5-Phospho-D-ribosyl)-ATP + Diphosphate <=> ATP + 5-Phospho-alpha-D-ribose 1-diphosphate (R01071, EC 2.4.2.17). Catalysed by ATP phosphoribosyltransferase: HS5_25460.
(2) 1-(5-Phospho-D-ribosyl)-ATP => Phosphoribosyl-AMP. 1-(5-Phospho-D-ribosyl)-ATP + H2O <=> Phosphoribosyl-AMP + Diphosphate (R04035, EC 3.6.1.31). Catalysed by phosphoribosyl-ATP pyrophosphohydrolase: HS5_25410.
(3) Phosphoribosyl-AMP => 5-(5-Phospho-D-ribosylaminoformimino)-1-(5-phosphoribosyl)-imidazole-4-carboxamide. Phosphoribosyl-AMP + H2O <=> 5-(5-Phospho-D-ribosylaminoformimino)-1-(5-phosphoribosyl)-imidazole-4-carboxamide (R04037, EC 3.5.4.19). Catalysed by phosphoribosyl-AMP cyclohydrolase: HS5_25390.
(4) 5-(5-Phospho-D-ribosylaminoformimino)-1-(5-phosphoribosyl)-imidazole-4-carboxamide <=> N-(5'-Phospho-D-1'-ribulosylformimino)-5-amino-1-(5''-phospho-D-ribosyl)-4-imidazolecarboxamide (R04640, EC 5.3.1.16). Catalysed by phosphoribosylformimino-5-aminoimidazole carboxamide ribotide isomerase: HS5_25450.
(5) N-(5'-Phospho-D-1'-ribulosylformimino)-5-amino-1-(5''-phospho-D-ribosyl)-4-imidazolecarboxamide => D-erythro-1-(Imidazol-4-yl)glycerol 3-phosphate. N-(5'-Phospho-D-1'-ribulosylformimino)-5-amino-1-(5''-phospho-D-ribosyl)-4-imidazolecarboxamide + L-Glutamine <=> D-erythro-1-(Imidazol-4-yl)glycerol 3-phosphate + 1-(5'-Phosphoribosyl)-5-amino-4-imidazolecarboxamide + L-Glutamate (R04558, EC 4.3.2.10). Catalysed by imidazole glycerol-phosphate synthase subunit HisF: HS5_25430; imidazole glycerol-phosphate synthase subunit HisH: HS5_25400.
(6) D-erythro-1-(Imidazol-4-yl)glycerol 3-phosphate => 3-(Imidazol-4-yl)-2-oxopropyl phosphate. D-erythro-1-(Imidazol-4-yl)glycerol 3-phosphate <=> 3-(Imidazol-4-yl)-2-oxopropyl phosphate + H2O (R03457, EC 4.2.1.19). Catalysed by imidazoleglycerol-phosphate dehydratase: hisB (HS5_25440).
(7) 3-(Imidazol-4-yl)-2-oxopropyl phosphate <=> L-Histidinol phosphate. L-Histidinol phosphate + 2-Oxoglutarate <=> 3-(Imidazol-4-yl)-2-oxopropyl phosphate + L-Glutamate (R03243, EC 2.6.1.9). Catalysed by histidinol-phosphate aminotransferase: HS5_23600, HS5_25470.
(8) L-Histidinol phosphate => L-Histidinol. Reaction R03013. No gene is listed for this step.
(9) L-Histidinol => L-Histidinal. L-Histidinol + NAD+ <=> L-Histidinal + NADH + H+ (R03012, EC 1.1.1.23). Catalysed by histidinol dehydrogenase: HS5_25420.
(10) L-Histidinal => L-Histidine. L-Histidinal + H2O + NAD+ <=> L-Histidine + NADH + H+ (R01163, EC 1.1.1.23). Catalysed by histidinol dehydrogenase: HS5_25420.
